A KEGG organism pathway
Organism: Syntrophotalea carbinolica (Prokaryotes > Bacteria > Thermodesulfobacteriota > Syntrophotalea)
Projected from a reference pathway through KEGG orthologs, so not all of it need apply to this organism.

[Reaction sequence 1]
(1) L-Serine <=> O-Acetyl-L-serine. L-Serine + Acetyl-CoA <=> O-Acetyl-L-serine + CoA (R00586, EC 2.3.1.30). Catalysed by serine O-acetyltransferase: cysE (Pcar_1862).
(2) O-Acetyl-L-serine + Hydrogen sulfide => L-Cysteine. O-Acetyl-L-serine + Hydrogen sulfide <=> L-Cysteine + Acetate (R00897, EC 2.5.1.47). Catalysed by cysteine synthase: cysK-3 (Pcar_1534), cysK-2 (Pcar_1718), cysK-1 (Pcar_2430).

[Reaction sequence 2 (genes listed for only part of it)]
(1) L-Aspartate => 4-Phospho-L-aspartate. ATP + L-Aspartate <=> ADP + 4-Phospho-L-aspartate (R00480, EC 2.7.2.4). Catalysed by aspartate kinase: Pcar_1006.
(2) 4-Phospho-L-aspartate => L-Aspartate 4-semialdehyde. L-Aspartate 4-semialdehyde + Orthophosphate + NADP+ <=> 4-Phospho-L-aspartate + NADPH + H+ (R02291, EC 1.2.1.11). Catalysed by aspartate-semialdehyde dehydrogenase: asd (Pcar_1903).
(3) L-Aspartate 4-semialdehyde <=> L-Homoserine. L-Homoserine + NAD+ <=> L-Aspartate 4-semialdehyde + NADH + H+ (R01773, EC 1.1.1.3). Catalysed by homoserine dehydrogenase: hom (Pcar_1451). Alternatively: L-Homoserine + NADP+ <=> L-Aspartate 4-semialdehyde + NADPH + H+ (R01775, EC 1.1.1.3). Catalysed by homoserine dehydrogenase: hom.
(4) L-Homoserine <=> O-Succinyl-L-homoserine. Succinyl-CoA + L-Homoserine <=> CoA + O-Succinyl-L-homoserine (R01777, EC 2.3.1.46). Catalysed by homoserine O-acetyltransferase/O-succinyltransferase: metX (Pcar_0422).
(5) O-Succinyl-L-homoserine => L-Cystathionine. Reaction R03260. No gene is listed for this step.
(6) From the product of step 3: L-Homoserine => O-Phospho-L-homoserine. Reaction R01771. No gene is listed for this step.
(7) O-Phospho-L-homoserine => L-Cystathionine. Reaction R13363. No gene is listed for this step.
(8) L-Cystathionine => L-Homocysteine. L-Cystathionine + H2O <=> L-Homocysteine + Ammonia + Pyruvate (R01286, EC 4.4.1.13). Catalysed by cysteine-S-conjugate beta-lyase: Pcar_3031.
(9) L-Homocysteine => L-Methionine. 5-Methyltetrahydrofolate + L-Homocysteine <=> Tetrahydrofolate + L-Methionine (R00946, EC 2.1.1.13). Catalysed by 5-methyltetrahydrofolate--homocysteine methyltransferase: metH (Pcar_2722); methionine synthase / methylenetetrahydrofolate reductase (NADH): metF-2 (Pcar_0238). Alternatively: 5-Methyltetrahydropteroyltri-L-glutamate + L-Homocysteine <=> Tetrahydropteroyltri-L-glutamate + L-Methionine (R04405, EC 2.1.1.14). Catalysed by 5-methyltetrahydropteroyltriglutamate--homocysteine methyltransferase: metE (Pcar_0442).

[Reaction sequence 3 (genes listed for only part of it)]
(1) L-Methionine => S-Adenosyl-L-methionine. Orthophosphate + Diphosphate + S-Adenosyl-L-methionine <=> ATP + L-Methionine + H2O (R00177, EC 2.5.1.6). Catalysed by S-adenosylmethionine synthetase: metK-2 (Pcar_0186), metK-1 (Pcar_1928).
(2) S-Adenosyl-L-methionine => S-Adenosyl-L-homocysteine. S-Adenosyl-L-methionine + DNA cytosine <=> S-Adenosyl-L-homocysteine + 5-Methylcytosine in DNA (R04858, EC 2.1.1.37). Catalysed by DNA (cytosine-5)-methyltransferase 1: Pcar_0419.
(3) S-Adenosyl-L-homocysteine => L-Homocysteine. S-Adenosyl-L-homocysteine + H2O <=> Adenosine + L-Homocysteine (R00192, EC 3.13.2.1). Catalysed by adenosylhomocysteinase: ahcY (Pcar_1924).
(4) L-Serine + L-Homocysteine => L-Cystathionine. Reaction R01290. No gene is listed for this step.

[Further reactions]
* 5'-Methylthioadenosine => 5-Methylthio-D-ribose. 5'-Methylthioadenosine + H2O <=> Adenine + 5-Methylthio-D-ribose (R01401, EC 3.2.2.9). Catalysed by adenosylhomocysteine nucleosidase: Pcar_2078.
* 5'-Methylthioadenosine => S-Methyl-5-thio-D-ribose 1-phosphate. 5'-Methylthioadenosine + Orthophosphate <=> Adenine + S-Methyl-5-thio-D-ribose 1-phosphate (R01402, EC 2.4.2.28). Catalysed by 5'-methylthioadenosine phosphorylase: mtaP (Pcar_2021); purine-nucleoside/S-methyl-5'-thioadenosine phosphorylase / adenosine deaminase: Pcar_2951.
* S-Methyl-5-thio-D-ribose 1-phosphate <=> S-Methyl-5-thio-D-ribulose 1-phosphate (R04420, EC 5.3.1.23). Catalysed by methylthioribose-1-phosphate isomerase: mtnA (Pcar_2170).
* S-Adenosyl-L-homocysteine => S-Ribosyl-L-homocysteine. S-Adenosyl-L-homocysteine + H2O <=> S-Ribosyl-L-homocysteine + Adenine (R00194, EC 3.2.2.9). Catalysed by adenosylhomocysteine nucleosidase: Pcar_2078.
* Methanethiol => L-Methionine. O-Acetyl-L-homoserine + Methanethiol <=> L-Methionine + Acetate (R00651, EC 2.5.1.49). Catalysed by O-acetylhomoserine (thiol)-lyase: metY-1 (Pcar_1453), metY-2 (Pcar_1719).
* L-Homoserine => O-Acetyl-L-homoserine. Acetyl-CoA + L-Homoserine <=> CoA + O-Acetyl-L-homoserine (R01776, EC 2.3.1.31). Catalysed by homoserine O-acetyltransferase/O-succinyltransferase: metX.
* O-Acetyl-L-homoserine => L-Homocysteine. O-Acetyl-L-homoserine + Hydrogen sulfide <=> L-Homocysteine + Acetate (R01287, EC 2.5.1.49). Catalysed by O-acetylhomoserine (thiol)-lyase: metY-1, metY-2.
* O-Acetyl-L-homoserine => L-Homocysteine. O-Acetyl-L-homoserine + Thiosulfate + Thioredoxin + H+ <=> L-Homocysteine + Sulfite + Thioredoxin disulfide + Acetate (R02026). Catalysed by O-acetylhomoserine (thiol)-lyase: metY-1, metY-2.
* 2-Oxobutanoate <=> (S)-2-Aminobutanoate. (S)-2-Aminobutanoate + 2-Oxoglutarate <=> 2-Oxobutanoate + L-Glutamate (R10991, EC 2.6.1.42). Catalysed by branched-chain amino acid aminotransferase: pabC (Pcar_0976), ilvE (Pcar_2588).
* (S)-2-Aminobutanoate => gamma-L-Glutamyl-L-2-aminobutyrate. ATP + L-Glutamate + (S)-2-Aminobutanoate <=> ADP + Orthophosphate + gamma-L-Glutamyl-L-2-aminobutyrate (R10993, EC 6.3.2.2). Catalysed by glutamate---cysteine ligase: Pcar_3126.
* L-Cysteine <=> Pyruvate. L-Cysteine + H2O <=> Hydrogen sulfide + Pyruvate + Ammonia (R00782, EC 4.4.1.13). Catalysed by cysteine-S-conjugate beta-lyase: Pcar_3031.
* 3-Sulfino-L-alanine => 3-Sulfinylpyruvate. 3-Sulfino-L-alanine + 2-Oxoglutarate <=> 3-Sulfinylpyruvate + L-Glutamate (R02619, EC 2.6.1.1). Catalysed by aspartate aminotransferase: aspC (Pcar_1573); aspartate aminotransferase: Pcar_1888.
* L-Cysteine <=> Mercaptopyruvate. L-Cysteine + 2-Oxoglutarate <=> Mercaptopyruvate + Glutamate (R00896, EC 2.6.1.1). Catalysed by aspartate aminotransferase: aspC; aspartate aminotransferase: Pcar_1888.
* L-Cysteate <=> 3-Sulfopyruvate. L-Cysteate + 2-Oxoglutarate <=> 3-Sulfopyruvate + L-Glutamate (R02433, EC 2.6.1.1). Catalysed by aspartate aminotransferase: aspC; aspartate aminotransferase: Pcar_1888.
* L-Cystine => Thiocysteine. L-Cystine + H2O <=> Pyruvate + Ammonia + Thiocysteine (R02408, EC 4.4.1.13). Catalysed by cysteine-S-conjugate beta-lyase: Pcar_3031.
* 3-Phosphonooxypyruvate <=> 3-Phospho-D-glycerate. 3-Phospho-D-glycerate + NAD+ <=> 3-Phosphonooxypyruvate + NADH + H+ (R01513, EC 1.1.1.95). Catalysed by D-3-phosphoglycerate dehydrogenase / 2-oxoglutarate reductase: serA-1 (Pcar_0417), serA-2 (Pcar_3115).
* O-Phospho-L-serine => L-Cysteine. O-Phospho-L-serine + Hydrogen sulfide <=> L-Cysteine + Orthophosphate (R07274, EC 2.5.1.47). Catalysed by cysteine synthase: cysK-3, cysK-2, cysK-1.
* O-Acetyl-L-serine => S-Sulfo-L-cysteine. O-Acetyl-L-serine + Thiosulfate <=> S-Sulfo-L-cysteine + Acetate (R03132, EC 2.5.1.144). Catalysed by S-sulfo-L-cysteine synthase (O-acetyl-L-serine-dependent): cysM (Pcar_3005).
* (2R)-3-Sulfolactate <=> 3-Sulfopyruvate. (2R)-3-Sulfolactate + NAD+ <=> 3-Sulfopyruvate + NADH + H+ (R07136, EC 1.1.1.37). Catalysed by malate dehydrogenase: mdh (Pcar_1037).

Name of this pathway: Cysteine and methionine metabolism - Syntrophotalea carbinolica
KEGG pathway pca00270
Class: Metabolism > Amino acid metabolism

[Modules complete in this genome]
* Cysteine biosynthesis, serine => cysteine (M00021)
